A KEGG organism pathway
Organism: Streptomyces auratus (Prokaryotes > Bacteria > Actinomycetota > Streptomyces)
Genes are placed on KEGG's reference pathway by orthology. The organism may not use every step.

## Reaction sequence 1
(1) alpha-D-Glucose => alpha-D-Glucose 6-phosphate. ATP + alpha-D-Glucose <=> ADP + alpha-D-Glucose 6-phosphate (R01786, EC 2.7.1.2). Catalysed by glucokinase: SU9_004560, SU9_004725, SU9_008530, SU9_020085, SU9_028375. Alternatively: Polyphosphate + alpha-D-Glucose <=> Polyphosphate + alpha-D-Glucose 6-phosphate (R02189, EC 2.7.1.63). Catalysed by polyphosphate glucokinase: SU9_022625.
(2) alpha-D-Glucose 6-phosphate <=> D-Fructose 6-phosphate (R13199, EC 5.3.1.9). Catalysed by glucose-6-phosphate isomerase: pgi (SU9_007580).
(3) D-Fructose 6-phosphate => D-Fructose 1,6-bisphosphate. ATP + D-Fructose 6-phosphate <=> ADP + D-Fructose 1,6-bisphosphate (R00756, EC 2.7.1.11). Catalysed by ATP-dependent phosphofructokinase / diphosphate-dependent phosphofructokinase: SU9_008495, SU9_024305, SU9_031785.
(4) D-Fructose 1,6-bisphosphate <=> Glycerone phosphate + D-Glyceraldehyde 3-phosphate (R01068, EC 4.1.2.13). Catalysed by fructose-bisphosphate aldolase, class II: fbaA (SU9_016060), SU9_029195.
(5) Glycerone phosphate <=> D-Glyceraldehyde 3-phosphate. D-Glyceraldehyde 3-phosphate <=> Glycerone phosphate (R01015, EC 5.3.1.1). Catalysed by triosephosphate isomerase (TIM): SU9_007595.
(6) D-Glyceraldehyde 3-phosphate <=> 3-Phospho-D-glyceroyl phosphate. D-Glyceraldehyde 3-phosphate + Orthophosphate + NAD+ <=> 3-Phospho-D-glyceroyl phosphate + NADH + H+ (R01061, EC 1.2.1.12). Catalysed by glyceraldehyde 3-phosphate dehydrogenase (phosphorylating): gap (SU9_007605), SU9_029850.
(7) 3-Phospho-D-glyceroyl phosphate <=> 3-Phospho-D-glycerate. ATP + 3-Phospho-D-glycerate <=> ADP + 3-Phospho-D-glyceroyl phosphate (R01512, EC 2.7.2.3). Catalysed by phosphoglycerate kinase: SU9_007600.
(8) 3-Phospho-D-glycerate <=> 2-Phospho-D-glycerate. 2-Phospho-D-glycerate <=> 3-Phospho-D-glycerate (R01518, EC 5.4.2.11). Catalysed by 2,3-bisphosphoglycerate-dependent phosphoglycerate mutase: SU9_019935.
(9) 2-Phospho-D-glycerate <=> Phosphoenolpyruvate. 2-Phospho-D-glycerate <=> Phosphoenolpyruvate + H2O (R00658, EC 4.2.1.11). Catalysed by enolase 1/2/3: eno (SU9_013345).
(10) Phosphoenolpyruvate => Pyruvate. ATP + Pyruvate <=> ADP + Phosphoenolpyruvate (R00200, EC 2.7.1.40). Catalysed by pyruvate kinase: pyk (SU9_007890), pyk (SU9_024290).

## Reaction sequence 2
(1) Oxaloacetate => Phosphoenolpyruvate. GTP + Oxaloacetate <=> GDP + Phosphoenolpyruvate + CO2 (R00431, EC 4.1.1.32). Catalysed by phosphoenolpyruvate carboxykinase (GTP): SU9_022290. Alternatively: ITP + Oxaloacetate <=> IDP + Phosphoenolpyruvate + CO2 (R00726, EC 4.1.1.32). Catalysed by phosphoenolpyruvate carboxykinase (GTP): SU9_022290.
(2) Phosphoenolpyruvate <=> 2-Phospho-D-glycerate. Reaction R00658 (eno), as in step 9 of reaction sequence 1.
(3) 2-Phospho-D-glycerate <=> 3-Phospho-D-glycerate. Reaction R01518 (SU9_019935), as in step 8 of reaction sequence 1.
(4) 3-Phospho-D-glycerate <=> 3-Phospho-D-glyceroyl phosphate. Reaction R01512 (SU9_007600), as in step 7 of reaction sequence 1.
(5) 3-Phospho-D-glyceroyl phosphate <=> D-Glyceraldehyde 3-phosphate. Reaction R01061 (gap, SU9_029850), as in step 6 of reaction sequence 1.
(6) D-Glyceraldehyde 3-phosphate <=> Glycerone phosphate. Reaction R01015 (SU9_007595), as in step 5 of reaction sequence 1.
(7) Glycerone phosphate + D-Glyceraldehyde 3-phosphate <=> D-Fructose 1,6-bisphosphate. Reaction R01068 (fbaA, SU9_029195), as in step 4 of reaction sequence 1.
(8) D-Fructose 1,6-bisphosphate => D-Fructose 6-phosphate. D-Fructose 1,6-bisphosphate + H2O <=> D-Fructose 6-phosphate + Orthophosphate (R00762, EC 3.1.3.11). Catalysed by fructose-1,6-bisphosphatase II: glpX (SU9_022590).

## Reaction sequence 3
(1) Pyruvate + Thiamin diphosphate => 2-(alpha-Hydroxyethyl)thiamine diphosphate. Pyruvate + Thiamin diphosphate <=> 2-(alpha-Hydroxyethyl)thiamine diphosphate + CO2 (R00014, EC 1.2.4.1). Catalysed by pyruvate dehydrogenase E1 component: aceE (SU9_008795), aceE (SU9_009870).
(2) 2-(alpha-Hydroxyethyl)thiamine diphosphate + Enzyme N6-(lipoyl)lysine <=> [Dihydrolipoyllysine-residue acetyltransferase] S-acetyldihydrolipoyllysine + Thiamin diphosphate (R03270, EC 1.2.4.1). Catalysed by pyruvate dehydrogenase E1 component: aceE.
(3) [Dihydrolipoyllysine-residue acetyltransferase] S-acetyldihydrolipoyllysine <=> Acetyl-CoA + Enzyme N6-(dihydrolipoyl)lysine. Acetyl-CoA + Enzyme N6-(dihydrolipoyl)lysine <=> CoA + [Dihydrolipoyllysine-residue acetyltransferase] S-acetyldihydrolipoyllysine (R02569, EC 2.3.1.12). Catalysed by pyruvate dehydrogenase E2 component (dihydrolipoyllysine-residue acetyltransferase): sucB (SU9_008785).
Alternative to steps 1-3: Pyruvate => Acetyl-CoA. Pyruvate + CoA + NAD+ <=> Acetyl-CoA + CO2 + NADH + H+ (R00209, EC 1.2.1.104). Catalysed by pyruvate dehydrogenase E1 component: aceE; dihydrolipoyl dehydrogenase: lpdA (SU9_008780); pyruvate dehydrogenase E2 component (dihydrolipoyllysine-residue acetyltransferase): sucB. Alternatively: 2 Reduced ferredoxin + Acetyl-CoA + CO2 + 2 H+ <=> 2 Oxidized ferredoxin + Pyruvate + CoA (R01196, EC 1.2.7.11). Catalysed by 2-oxoglutarate/2-oxoacid ferredoxin oxidoreductase subunit alpha: SU9_015050; 2-oxoglutarate/2-oxoacid ferredoxin oxidoreductase subunit beta: SU9_015055.
(4) Enzyme N6-(dihydrolipoyl)lysine <=> Enzyme N6-(lipoyl)lysine. Enzyme N6-(dihydrolipoyl)lysine + NAD+ <=> Enzyme N6-(lipoyl)lysine + NADH + H+ (R07618, EC 1.8.1.4). Catalysed by dihydrolipoyl dehydrogenase: lpdA.

## Further reactions
alpha-D-Glucose <=> beta-D-Glucose (R01602, EC 5.1.3.3). Catalysed by aldose 1-epimerase: SU9_009980, SU9_016070.
beta-D-Glucose => beta-D-Glucose 6-phosphate. ATP + beta-D-Glucose <=> ADP + beta-D-Glucose 6-phosphate (R01600, EC 2.7.1.2). Catalysed by glucokinase: SU9_004560, SU9_004725, SU9_008530, SU9_020085, SU9_028375.
beta-D-Glucose => beta-D-Glucose 6-phosphate. Polyphosphate + beta-D-Glucose <=> Polyphosphate + beta-D-Glucose 6-phosphate (R02187, EC 2.7.1.63). Catalysed by polyphosphate glucokinase: SU9_022625.
alpha-D-Glucose 6-phosphate <=> beta-D-Glucose 6-phosphate (R02739, EC 5.3.1.9). Catalysed by glucose-6-phosphate isomerase: pgi.
alpha-D-Glucose 6-phosphate <=> beta-D-Fructose 6-phosphate (R02740, EC 5.3.1.9). Catalysed by glucose-6-phosphate isomerase: pgi.
D-Fructose 6-phosphate <=> D-Fructose 1,6-bisphosphate. Diphosphate + D-Fructose 6-phosphate <=> Orthophosphate + D-Fructose 1,6-bisphosphate (R00764, EC 2.7.1.90). Catalysed by ATP-dependent phosphofructokinase / diphosphate-dependent phosphofructokinase: SU9_008495, SU9_024305, SU9_031785.
Pyruvate <=> Phosphoenolpyruvate. ATP + Pyruvate + Orthophosphate <=> AMP + Phosphoenolpyruvate + Diphosphate (R00206, EC 2.7.9.1). Catalysed by pyruvate, orthophosphate dikinase: SU9_010370.
Acetyl-CoA => Acetate. ATP + Acetate + CoA <=> ADP + Acetyl-CoA + Orthophosphate (R00229, EC 6.2.1.13). Catalysed by acetate---CoA ligase (ADP-forming): SU9_014390.
Acetate => Acetyl-CoA. ATP + Acetate + CoA <=> AMP + Diphosphate + Acetyl-CoA (R00235, EC 6.2.1.1). Catalysed by acetyl-CoA synthetase: acs (SU9_018590).
Acetaldehyde <=> Acetate. Acetaldehyde + NAD+ + H2O <=> Acetate + NADH + H+ (R00710, EC 1.2.1.3). Catalysed by aldehyde dehydrogenase (NAD+): SU9_006405, SU9_009495, SU9_019065, SU9_021700.
Acetaldehyde <=> Acetate. Acetaldehyde + NADP+ + H2O <=> Acetate + NADPH + H+ (R00711, EC 1.2.1.-). Catalysed by aldehyde dehydrogenase: SU9_030855.
Ethanol <=> Acetaldehyde. Ethanol + NADP+ <=> Acetaldehyde + NADPH + H+ (R00746, EC 1.1.1.2). Catalysed by alcohol dehydrogenase (NADP+): SU9_018130.
Ethanol <=> Acetaldehyde. Ethanol + NAD+ <=> Acetaldehyde + NADH + H+ (R00754, EC 1.1.1.1). Catalysed by S-(hydroxymethyl)glutathione dehydrogenase / alcohol dehydrogenase: SU9_006400, SU9_009395; alcohol dehydrogenase, propanol-preferring: SU9_002300.
D-Glucose => alpha-D-Glucose 6-phosphate. Protein N(pi)-phospho-L-histidine + D-Glucose <=> Protein histidine + alpha-D-Glucose 6-phosphate (R02738, EC 2.7.1.199). Catalysed by sugar PTS system EIIA component: SU9_003595.
Salicin => Salicin 6-phosphate. Protein N(pi)-phospho-L-histidine + Salicin <=> Protein histidine + Salicin 6-phosphate (R04394, EC 2.7.1.-). Catalysed by sugar PTS system EIIA component: SU9_003595.
Salicin 6-phosphate => beta-D-Glucose 6-phosphate. Salicin 6-phosphate + H2O <=> Salicyl alcohol + beta-D-Glucose 6-phosphate (R05134, EC 3.2.1.86). Catalysed by 6-phospho-beta-glucosidase: SU9_010595, SU9_011125.
Arbutin => Arbutin 6-phosphate. Protein N(pi)-phospho-L-histidine + Arbutin <=> Protein histidine + Arbutin 6-phosphate (R05132, EC 2.7.1.-). Catalysed by sugar PTS system EIIA component: SU9_003595.
Arbutin 6-phosphate => beta-D-Glucose 6-phosphate. Arbutin 6-phosphate + H2O <=> Hydroquinone + beta-D-Glucose 6-phosphate (R05133, EC 3.2.1.86). Catalysed by 6-phospho-beta-glucosidase: SU9_010595, SU9_011125.

## Compounds on the reference map, across all species
Pyruvate; Acetyl-CoA; D-Glucose; Acetate; Oxaloacetate; Thiamin diphosphate; Phosphoenolpyruvate; Acetaldehyde; D-Fructose 6-phosphate; D-Glucose 1-phosphate; Glycerone phosphate; D-Glyceraldehyde 3-phosphate; (S)-Lactate; 3-Phospho-D-glycerate; beta-D-Glucose; 3-Phospho-D-glyceroyl phosphate; alpha-D-Glucose; D-Fructose 1,6-bisphosphate; Ethanol; 2-Phospho-D-glycerate; alpha-D-Glucose 6-phosphate; 2,3-Bisphospho-D-glycerate; beta-D-Glucose 6-phosphate; Salicin; 2-(alpha-Hydroxyethyl)thiamine diphosphate; Arbutin; Arbutin 6-phosphate; Salicin 6-phosphate; Enzyme N6-(lipoyl)lysine; Enzyme N6-(dihydrolipoyl)lysine; [Dihydrolipoyllysine-residue acetyltransferase] S-acetyldihydrolipoyllysine

The pathway described above: Glycolysis / Gluconeogenesis - Streptomyces auratus
KEGG pathway sauh00010
Class: Metabolism > Carbohydrate metabolism

Glycolysis is the process of converting glucose into pyruvate and generating small amounts of ATP (energy) and NADH (reducing power). It is a central pathway that produces important precursor metabolites: six-carbon compounds of glucose-6P and fructose-6P and three-carbon compounds of glycerone-P, glyceraldehyde-3P, glycerate-3P, phosphoenolpyruvate, and pyruvate. Acetyl-CoA, another important precursor metabolite, is produced by oxidative decarboxylation of pyruvate. When the enzyme genes of this pathway are examined in completely sequenced genomes, the reaction steps of three-carbon compounds from glycerone-P to pyruvate form a conserved core module, which is found in almost all organisms and which sometimes contains operon structures in bacterial genomes. Gluconeogenesis is a synthesis pathway of glucose from noncarbohydrate precursors. It is essentially a reversal of glycolysis with minor variations of alternative paths.

## Modules complete in this genome
Glycolysis, core module involving three-carbon compounds (M00002)
Gluconeogenesis, oxaloacetate => fructose-6P (M00003)
Glycolysis (Embden-Meyerhof pathway), glucose => pyruvate (M00001)
Pyruvate oxidation, pyruvate => acetyl-CoA (M00307)

## Related pathways
Citrate cycle (TCA cycle); Pentose phosphate pathway; Starch and sucrose metabolism; Pyruvate metabolism; Propanoate metabolism; Carbon fixation by Calvin cycle
